Organism: Desulfitobacterium dichloroeliminans LMG P-21439. Proteins placed by automatic annotation (unreviewed entries).

Sub-pathway: phenylpyruvate from prephenate
Step 1 of 1: prephenate dehydratase (EC 4.2.1.51). Genes: pheA (Desdi_2127, L0F9G6)
  prephenate + H(+) = 3-phenylpyruvate + CO2 + H2O [RHEA:21648]

Pathway: L-phenylalanine biosynthesis (amino-acid biosynthesis) in Desulfitobacterium dichloroeliminans LMG P-21439.
